Exchange and demand reactions in Bacillus cellulosilyticus DSM 2522
Subsystem of EMBL GEMs Bacillus cellulosilyticus DSM 2522, a genome-scale metabolic model of Bacillus cellulosilyticus DSM 2522. It holds 163 reactions.

Boundary reactions, extracellular space, both ways: (S)-Propane-1,2-diol; D-Glucose; H2O; 2-Dehydro-D-gluconate; H+; 2 Hydroxymethyl phenol; 2-Phosphoglycolate; L-Leucine; 3-Methylbutanoic acid; 3-Oxoadipate; L-alanine-D-glutamate-meso-2,6-diaminoheptanedioate; 4-Hydroxybenzaldehyde; L-Alanine; Chloride; L-alanine-D-glutamate-meso-2,6-diaminoheptanedioate-D-alanine; 5-Methylthio-D-ribose; Dextrin; L-Arabinose; L Arabinitol; 4-Aminobutanoate; Acetoacetate; Acetaldehyde; Acetate; Phosphate; Ammonium; L-Malate; D-Alanyl-D-alanine; L-Asparagine; D-Alanine; L-Glutamine; Glycine; Maltose; N-Acetyl-D-glucosamine(anhydrous)N-Acetylmuramic acid; D Arabinose; Fe3+; Arbutin; L-Lysine; L-Ascorbate; L-Phenylalanine; Potassium; L-Proline; Beta-Alanine; Cellobiose; Methanol; Butanol; Butanesulfonate; Butyrate (n-C4:0); Benzaldehyde; Benzoate; Calcium; 1,5-Diaminopentane; Magnesium; Mn2+; Co2+; Zinc; Succinate; Formate; Oxalate; CO2; Cytosine; Cu2+; O2; L-Glutamate; Cytidine; Deoxycytidine; D-Lactate; Deoxyribose; D-Serine; D-Galacturonate; Ethanolamine; Ethanol; H2; Fe2+; Enterochelin; Fe-enterobactin; Sn-Glycero-3-phosphocholine; L-Galactonate; D-Glucosamine; Reduced glutathione; D Gluconate; D-Glucuronate; Beta-1,3/1,4-glucan (Barley, n=6, Glc beta1->3,4 Glc); Beta-1,3/1,4-glucan (Barley, n=4, Glc beta1->3,4 Glc); Glycerol 3-phosphate; Glycine betaine; Glycolate; Glycerol; Oxidized glutathione; Hydrogen peroxide; Guanine; Hydrogen sulfide; Protoheme; L-Histidine; 4-Hydroxyphenylacetate; Hydroquinone; Hypoxanthine; Indole 3 acetaldehyde; L-Isoleucine; Indole; Alpha L Arabinan; Lactose; L-Lactate; Laminaribiose; Laminarin (n=30 repeat units, beta -1,3 glc); Maltoheptaose; Mannotetraose; Two linked disacharide pentapeptide murein units (uncrosslinked, middle of chain); Two disacharide linked murein units, pentapeptide crosslinked tetrapeptide (A2pm->D-ala) (middle of chain); Two disacharide linked murein units, pentapeptide corsslinked tripeptide (A2pm->A2pm) (middle of chain); Three linked disacharide pentapeptide murein units (uncrosslinked, middle of chain); Three disacharide linked murein units (pentapeptide crosslinked tetrapeptide (A2pm->D-ala) tetrapeptide corsslinked tetrapeptide (A2pm->D-ala)) (middle of chain); Two disacharide linked murein units, tetrapeptide corsslinked tetrapeptide (A2pm->D-ala) (middle of chain); Three disacharide linked murein units (tetrapeptide crosslinked tetrapeptide (A2pm->D-ala) & tetrapeptide corsslinked tetrapeptide (A2pm->D-ala)) (middle of chain); Two linked disacharide pentapeptide and tetrapeptide murein units (uncrosslinked, middle of chain); Two linked disacharide tetrapeptide murein units (uncrosslinked, middle of chain); Two linked disacharide tetrapeptide and tripeptide murein units (uncrosslinked, middle of chain); Two linked disacharide pentapeptide and tripeptide murein units (uncrosslinked, middle of chain); Melibiose; L-Methionine; L Methionine S oxide; Undecaprenyl-diphospho-N-acetylmuramoyl-(N-acetylglucosamine)-L-ala-D-glu-meso-2,6-diaminopimeloyl-D-ala-D-ala; Undecaprenyl diphosphate; Methanesulfonate; Nitrite; Nitrate; Uridine; Undecaprenyl diphosphate galactose-rhamnose-mannose-abequose-acetyl; Propionate (n-C3:0); L-Prolinylglycine; Putrescine; Pyruvate; Sulfate; L-Tryptophan; L-Tyrosine; L-Valine; Raffinose; Spermidine; D-Ribose; Salicin; Sulfite; Sulfur; Thiamin; Thymidine; Thymine; Trimethylamine; Trimethylamine N-oxide; Toluene; Trehalose; Thiosulfate; Undecaprenyl phosphate.
Boundary reactions, extracellular space, both ways: Uracil; Xylan (12 backbone units, 3 glcur side chain); Xylan (4 backbone units, 1 glcur side chain); Xylan (8 backbone units, 2 glcur side chain); Xylotriose; D-Xylose; Xylobiose.
Boundary reactions, cytosol, leaves the system: 2-Octaprenyl-6-hydroxyphenol; P-Cresol; 5'-deoxyribose; 4-hydroxy-5-methyl-3(2H)-furanone; Lipoate (protein bound); Siroheme.